sinapate ester biosynthesis

Organism: Zea mays Il14H
Source: MaizeGDB_E2P2_Il14H E2P2 pathway table (computationally predicted pathway/genome database)

Identifier: PWY-3301
Pathway class: Cinnamate Biosynthesis
Linked pathways: sinapate -> ferulate and sinapate biosynthesis -> free phenylpropanoid acid biosynthesis
Evidence in the reference record: experimental
References: PMID 8972602, 11080303, 8382030, 15053762, 9880351, 11080161, 0009618461

Summary (from the reference record of this pathway):
General information: Sinapoylesters (sinapoylmalate, sinapoylcholine) have been found predominantly in the Brassicaceae family, where those esters are among the major soluble phenylpropanoid metabolites to be accumulated [PMID 8972602]. While the function of sinapoylcholine as such is not yet elucidated, sinapoylmalate has been found to act as an UV-B protectant in vegetative plant tissues [PMID 11080303]. It has been established that each of the sinapoyl esters are produced and utilized at different times in the course of the plant's development. During the germination of the seeds the formation of sinapoylglucose and sinapoylcholine prevails, which is reflected by the fact that most crucifer seeds are especially rich of sinapoylcholine (sinapine) [PMID 8382030]. The sinapine esterase hydrolyzes sinapine producing sinapate and choline which has been proposed to be needed for the biosynthesis of phosphatidylcholine (choline biosynthesis III) in the growing seedlings. In this development stage the seedlings use the released sinapate to produce sinapoylmalate via the intermediate sinapoylglucose [PMID 8972602] to increase UV-B tolerance. Sinapoylmalate is not produced under light limiting conditions, implicating that a light factor may be required for the final assembly of the compound [PMID 9880351]. This finding fits in the role and timed appearance of sinapoylmalate. Indeed, dark-grown seedlings contain considerably less sinapoylmalate and accumulate another sinapate ester, 1,2-disinapoylglucose instead. This has been discussed as a 'disproportionation' reaction to channel 1-sinapoylglucose towards diverse metabolic products in response to developmental circumstances. It has been shown that the biosynthesis and deposition of sinapate esters takes place in the vacuole, whereas the energy rich compound sinapoylglucose is probably formed in the cytosol. Sinapoylmalate has also been found to be accumulated in the adaxial surface of the leaves, suggesting the possibility of a transportation step between biosynthesis and accumulation of sinapate esters [PMID 9880351]. Special information: The sinapate ester pathway is governed by five enzymes, which appear to be transcriptional regulated in response to seed and seedling development. It has been proposed that the transcriptional control of the glucosyltransferase and sinapoyltransferases link sinapate to the sinapate ester pathway in a coordinated manner [PMID 15053762]. However, how the sinapate ester pathway is actually regulated is still a matter of debate. Based on results with a mutant line of Arabidopsis thaliana with enhanced expression of the gene encoding cinnamate 4-hydroxylase (C4H) coinciding with a increased production of sinapate esters, the C4H was proposed to be the rate-limiting step of this pathway [PMID 11080161]. This enzyme catalyzes the first step in the phenylpropanoid acid biosynthetic sequence leading to sinapic acid, the direct precursor for the sinapate esters. This sequence is also involved in the biosynthesis of syringyl lignin, where the ferulate-5-hydroxylase (F5H) catalyzing the final step to sinapate, is considered as a rate-limiting step [PMID 0009618461]. Consequently, this enzyme was proposed to be regulatory for the sinapate ester biosynthesis as well. However, Ruegger and coworkers [PMID 9880351] could demonstrate that, while F5H is regulatory involved in the making of syringyl lignin its role in sinapate ester biosynthesis is different. The results of this work point out either a more upstream transcriptional regulation excluding the phenylpropanoid acid pathway or a regulation which may be posttranscriptional in nature. Sinapoylesters are considered as antinutritive compounds, contributing to bitter taste, forming complexes with proteins during oil refining, and overall diminishing the value of seeds for human purposes. Special attention within this area is given to the prime model plant Arabidopsis thaliana, where the pathway has already been investigated on the molecular level [PMID 15053762].

Reaction steps:
1. 1-O-sinapoyl-β-D-glucose + choline => O-sinapoylcholine + D-glucopyranose (EC 2.3.1.91; 2.3.1.91-RXN)
   enzyme: sinapoylglucose--choline O-sinapoyltransferase, encoded by Zm00028ab313800
   follows step 3
2. H2O + O-sinapoylcholine => H+ + choline + sinapate (EC 3.1.1.49; SINAPINE-ESTERASE-RXN)
   enzyme: sinapine esterase, encoded by Zm00028ab029620, Zm00028ab029730, Zm00028ab064970, Zm00028ab124000, Zm00028ab162860, Zm00028ab162910, Zm00028ab162930, Zm00028ab162940, Zm00028ab162950, Zm00028ab166590, Zm00028ab229880, Zm00028ab297290, Zm00028ab347350, Zm00028ab367740, Zm00028ab368950, Zm00028ab441560
3. UDP-α-D-glucose + sinapate => 1-O-sinapoyl-β-D-glucose + UDP (EC 2.4.1.120; SINAPATE-1-GLUCOSYLTRANSFERASE-RXN)
   no enzyme is linked to this step in the database
4. 2 1-O-sinapoyl-β-D-glucose => 1,2-di-O-sinapoyl-β-D-glucose + D-glucopyranose (EC 2.3.1.103; 2.3.1.103-RXN)
   no enzyme is linked to this step in the database
5. 1-O-sinapoyl-β-D-glucose + (S)-malate => sinapoyl-(S)-malate + D-glucopyranose (EC 2.3.1.92; 2.3.1.92-RXN)
   no enzyme is linked to this step in the database
   follows step 3

Genes (17): Zm00028ab313800, Zm00028ab029620, Zm00028ab029730, Zm00028ab064970, Zm00028ab124000, Zm00028ab162860, Zm00028ab162910, Zm00028ab162930, Zm00028ab162940, Zm00028ab162950, Zm00028ab166590, Zm00028ab229880, Zm00028ab297290, Zm00028ab347350, Zm00028ab367740, Zm00028ab368950, Zm00028ab441560
